# Glycerophospholipid metabolism - Leifsonia shinshuensis
KEGG pathway lse00564
Organism: Leifsonia shinshuensis (Prokaryotes > Bacteria > Actinomycetota > Leifsonia)
Genes are placed on KEGG's reference pathway by orthology. The organism may not use every step.
Only part of this genome's gene assignments is listed here.
Class: Metabolism > Lipid metabolism

Reactions:
  Phosphatidate => CDP-diacylglycerol. CTP + Phosphatidate <=> Diphosphate + CDP-diacylglycerol (R01799, EC 2.7.7.41). Catalysed by phosphatidate cytidylyltransferase: F1C12_04575.
  1,2-Diacyl-sn-glycerol => Phosphatidate. ATP + 1,2-Diacyl-sn-glycerol <=> ADP + Phosphatidate (R02240, EC 2.7.1.107). Catalysed by diacylglycerol kinase (ATP): F1C12_04950, F1C12_13175, F1C12_18575.
  Phosphatidylcholine => Choline phosphate + 1,2-Diacyl-sn-glycerol. Phosphatidylcholine + H2O <=> 1,2-Diacyl-sn-glycerol + Choline phosphate (R01312, EC 3.1.4.3). Catalysed by phospholipase C: F1C12_04470, F1C12_15285.
  sn-Glycero-3-phosphocholine => sn-Glycerol 3-phosphate + Choline. sn-Glycero-3-phosphocholine + H2O <=> Choline + sn-Glycerol 3-phosphate (R01030, EC 3.1.4.46). Catalysed by glycerophosphoryl diester phosphodiesterase: F1C12_03710, F1C12_19815.
  sn-Glycerol 3-phosphate <=> Glycerone phosphate. sn-Glycerol 3-phosphate + NAD+ <=> Glycerone phosphate + NADH + H+ (R00842, EC 1.1.1.94). Catalysed by glycerol-3-phosphate dehydrogenase (NAD(P)+): F1C12_04860.
  1-Acyl-sn-glycerol 3-phosphate => Phosphatidate. Phosphatidate + CoA <=> 1-Acyl-sn-glycerol 3-phosphate + Acyl-CoA (R02241, EC 2.3.1.51). Catalysed by 1-acyl-sn-glycerol-3-phosphate acyltransferase: F1C12_01300, F1C12_03015, F1C12_04865.
  sn-Glycerol 3-phosphate <=> Glycerone phosphate. sn-Glycerol 3-phosphate + NADP+ <=> Glycerone phosphate + NADPH + H+ (R00844, EC 1.1.1.94). Catalysed by glycerol-3-phosphate dehydrogenase (NAD(P)+): F1C12_04860.
  sn-Glycerol 3-phosphate <=> Glycerone phosphate. sn-Glycerol 3-phosphate + FAD <=> Glycerone phosphate + FADH2 (R00848, EC 1.1.5.3). Catalysed by glycerol-3-phosphate dehydrogenase: F1C12_08365.
  Phosphatidylethanolamine => Ethanolamine phosphate + 1,2-Diacyl-sn-glycerol. Phosphatidylethanolamine + H2O <=> 1,2-Diacyl-sn-glycerol + Ethanolamine phosphate (R02052, EC 3.1.4.3). Catalysed by phospholipase C: F1C12_04470, F1C12_15285.
  sn-Glycero-3-phosphoethanolamine => Ethanolamine + sn-Glycerol 3-phosphate. sn-Glycero-3-phosphoethanolamine + H2O <=> Ethanolamine + sn-Glycerol 3-phosphate (R01470, EC 3.1.4.46). Catalysed by glycerophosphoryl diester phosphodiesterase: F1C12_03710, F1C12_19815.
  CDP-diacylglycerol => Phosphatidylglycerophosphate. CDP-diacylglycerol + sn-Glycerol 3-phosphate <=> CMP + Phosphatidylglycerophosphate (R01801, EC 2.7.8.5). Catalysed by CDP-diacylglycerol---glycerol-3-phosphate 3-phosphatidyltransferase: pgsA (F1C12_00940).
  Phosphatidylglycerol => 1,2-Diacyl-sn-glycerol + 1,2-Diacyl-sn-glycerol. Phosphatidylglycerol + H2O <=> 1,2-Diacyl-sn-glycerol + sn-Glycerol 3-phosphate (R02027, EC 3.1.4.3). Catalysed by phospholipase C: F1C12_04470, F1C12_15285.
  CDP-diacylglycerol + Phosphatidylglycerol => Cardiolipin. Phosphatidylglycerol + CDP-diacylglycerol <=> Cardiolipin + CMP (R02030, EC 2.7.8.41). Catalysed by cardiolipin synthase (CMP-forming): F1C12_01240.
  Phosphatidylglycerol => Cardiolipin. 2 Phosphatidylglycerol <=> Cardiolipin + Glycerol (R07390, EC 2.7.8.-). Catalysed by cardiolipin synthase A/B: cls (F1C12_17855).
